Organism: Sulfitobacter sediminilitoris. Proteins placed by automatic annotation (unreviewed entries).

Sub-pathway: 2-oxobutanoate from L-threonine
Step 1 of 1: threonine ammonia-lyase (EC 4.3.1.19). Genes: ilvA (GV827_03980, A0A6P0C5X4)
  L-threonine = 2-oxobutanoate + NH4(+) [RHEA:22108]

Sub-pathway: 2-oxobutanoate from pyruvate
Step 1 of 3: (R)-citramalate synthase (EC 2.3.3.21). Genes: GV827_00705 (A0A6P0C456)
  pyruvate + acetyl-CoA + H2O = (3R)-citramalate + CoA + H(+) [RHEA:19045]

Sub-pathway: L-isoleucine from 2-oxobutanoate
Step 1 of 4: acetolactate synthase (EC 2.2.1.6). Genes: ilvN (GV827_06805, A0A6P0C8D3), GV827_06810 (A0A6P0CAE1)
  2 pyruvate + H(+) = (2S)-2-acetolactate + CO2 [RHEA:25249]
Step 2 of 4: ketol-acid reductoisomerase (NADP(+)) (EC 1.1.1.86); ketol-acid reductoisomerase [NAD(P)(+)] (EC 1.1.1.383). Genes: ilvC (GV827_01835, A0A6P0C7D3)
  (2R)-2,3-dihydroxy-3-methylbutanoate + NADP(+) = (2S)-2-acetolactate + NADPH + H(+) [RHEA:22068]
  (2R,3R)-2,3-dihydroxy-3-methylpentanoate + NADP(+) = (S)-2-ethyl-2-hydroxy-3-oxobutanoate + NADPH + H(+) [RHEA:13493]
Step 3 of 4: dihydroxy-acid dehydratase (EC 4.2.1.9). Genes: ilvD (GV827_09475, A0A6P0CE24)
  (2R,3R)-2,3-dihydroxy-3-methylpentanoate = (S)-3-methyl-2-oxopentanoate + H2O [RHEA:27694]
  (2R)-2,3-dihydroxy-3-methylbutanoate = 3-methyl-2-oxobutanoate + H2O [RHEA:24809]
Step 4 of 4: branched-chain-amino-acid transaminase (EC 2.6.1.42). Genes: ilvE (GV827_04720, A0A6P0C953)
  L-isoleucine + 2-oxoglutarate = (S)-3-methyl-2-oxopentanoate + L-glutamate [RHEA:24801]
  L-leucine + 2-oxoglutarate = 4-methyl-2-oxopentanoate + L-glutamate [RHEA:18321]
  L-valine + 2-oxoglutarate = 3-methyl-2-oxobutanoate + L-glutamate [RHEA:24813]

Pathway: L-isoleucine biosynthesis (amino-acid biosynthesis) in Sulfitobacter sediminilitoris.
